L-leucine biosynthesis in Pseudoflavonifractor capillosus ATCC 29799

Class: Amino-acid biosynthesis. Proteins placed by automatic annotation (unreviewed entries).

Sub-pathway: L-leucine from 3-methyl-2-oxobutanoate
Step 1 of 4: 2-isopropylmalate synthase (EC 2.3.3.13). Genes: leuA (BACCAP_03604, A6NZF3)
  3-methyl-2-oxobutanoate + acetyl-CoA + H2O = (2S)-2-isopropylmalate + CoA + H(+) [RHEA:21524]
Step 2 of 4: 3-isopropylmalate dehydratase (EC 4.2.1.33). Genes: leuD (BACCAP_01998, A6NUW4), leuC (BACCAP_01999, A6NUW5)
  (2R,3S)-3-isopropylmalate = (2S)-2-isopropylmalate [RHEA:32287]
Step 3 of 4: 3-isopropylmalate dehydrogenase (EC 1.1.1.85). Genes: leuB (BACCAP_01997, A6NUW3)
  (2R,3S)-3-isopropylmalate + NAD(+) = 4-methyl-2-oxopentanoate + CO2 + NADH [RHEA:32271]
Step 4 of 4: branched-chain-amino-acid transaminase (EC 2.6.1.42). Genes: ilvE (BACCAP_03254, A6NYF4)
  L-isoleucine + 2-oxoglutarate = (S)-3-methyl-2-oxopentanoate + L-glutamate [RHEA:24801]
  L-valine + 2-oxoglutarate = 3-methyl-2-oxobutanoate + L-glutamate [RHEA:24813]
  L-leucine + 2-oxoglutarate = 4-methyl-2-oxopentanoate + L-glutamate [RHEA:18321]
